Vesicle trafficking > post-Golgi trafficking > target membrane fusion > membrane fusion complexes > Qb-type SNARE components > Sec20-group component
Oryza alta, MapMan bin assignment (PLAZA 5.0)

Identifier: 22.3.5.1.2.5
Parent bin: Vesicle trafficking > post-Golgi trafficking > target membrane fusion > membrane fusion complexes > Qb-type SNARE components

Genes assigned to this bin (4):
- GWHGAZTO019902
- GWHGAZTO036625
- GWHGAZTO071566
- GWHGAZTO085522
